Glutathione biosynthesis in Geospiza fortis

Class: Sulfur metabolism. Proteins placed by automatic annotation (unreviewed entries).

Sub-pathway: glutathione from L-cysteine and L-glutamate
Step 1 of 2: glutamate--cysteine ligase (EC 6.3.2.2). Genes: GCLC (A0A6I9HQ05)
  L-cysteine + L-glutamate + ATP = gamma-L-glutamyl-L-cysteine + ADP + phosphate + H(+) [RHEA:13285]
Step 2 of 2: glutathione synthase (EC 6.3.2.3). Genes: GSS (A0A6I9HT97)
  gamma-L-glutamyl-L-cysteine + glycine + ATP = glutathione + ADP + phosphate + H(+) [RHEA:13557]
  gamma-L-glutamyl-(2S)-2-aminobutanoate + glycine + ATP = ophthalmate + ADP + phosphate + H(+) [RHEA:72075]

Not placed at a step:
Other members. Genes: GCLM (A0A8N5EKK3)
